Organism: Lactobacillus ultunensis DSM 16047. Proteins placed by automatic annotation (unreviewed entries).

Member: beta-ketoacyl-[acyl-carrier-protein] synthase III (EC 2.3.1.180). Genes: fabHA (HMPREF0548_0281, C2EKW3)
  malonyl-[ACP] + acetyl-CoA + H(+) = 3-oxobutanoyl-[ACP] + CO2 + CoA [RHEA:12080]
Member: beta-ketoacyl-[acyl-carrier-protein] synthase I (EC 2.3.1.41); beta-ketoacyl-[acyl-carrier-protein] synthase II (EC 2.3.1.179). Genes: fabF (HMPREF0548_0277, C2EKV9)
  a fatty acyl-[ACP] + malonyl-[ACP] + H(+) = a 3-oxoacyl-[ACP] + holo-[ACP] + CO2 [RHEA:22836]
  (9Z)-hexadecenoyl-[ACP] + malonyl-[ACP] + H(+) = 3-oxo-(11Z)-octadecenoyl-[ACP] + holo-[ACP] + CO2 [RHEA:55040]
Other members. Genes: accB (HMPREF0548_0276, C2EKV8), acpP (HMPREF0548_0280, C2EKW2), acpP (HMPREF0548_0844, C2EME8)

Pathway: fatty acid biosynthesis (lipid metabolism) in Lactobacillus ultunensis DSM 16047.
